A KEGG organism pathway
Organism: Papio anubis (olive baboon) (Eukaryotes > Animals > Mammals > Primates)
Projected from a reference pathway through KEGG orthologs, so not all of it need apply to this organism.

[Interactions and regulation (reference wiring, genes placed by orthology)]
- Key: -> activation, -| inhibition, => induced expression, =| repressed expression, --- binding, -+- dissociation, ..> indirect effect, -/- lost interaction, ... state change.
- the complex of IGF1R + INS -> IRS1 group (IRS1, IRS2, IRS4, 101021880 [IRS3])
- the complex of IGF1R + INS -> HRAS group (HRAS, KRAS, NRAS, MRAS, RRAS, RRAS2) (indirect effect)
- IRS1 group -> PIK3CD group (PIK3CD, PIK3CA, PIK3CB, PIK3R1, PIK3R3, PIK3R2)
- PIK3CD group -> Phosphatidylinositol-3,4,5-trisphosphate (phosphorylation)
- Phosphatidylinositol-3,4,5-trisphosphate -> PDPK1
- PDPK1 -> AKT2/AKT3/AKT1 (phosphorylation)
- AKT2/AKT3/AKT1 -| the complex of TSC2 + TSC1 (phosphorylation)
- the complex of TSC2 + TSC1 -| RHEB
- RHEB -> the complex of RPTOR + DEPTOR + MTOR + AKT1S1 + MLST8
- the complex of RPTOR + DEPTOR + MTOR + AKT1S1 + MLST8 -> IGBP1; RPS6KB2/RPS6KB1
- the complex of RPTOR + DEPTOR + MTOR + AKT1S1 + MLST8 -| ULK1/ULK2; ATG13 (phosphorylation)
- RPS6KB2/RPS6KB1 -| IRS1 group (indirect effect)
- IGBP1 -> PPP2CB/PPP2CA
- PPP2CB/PPP2CA -| ULK1/ULK2 (dephosphorylation)
- ULK1/ULK2 -> ATG2A/ATG2B; RB1CC1; ATG13; BECN1 group (BECN1, BECN2, 100999381 [BECN], 116273743 [BECN]); AMBRA1; SMCR8 (phosphorylation)
- ULK1/ULK2 -> ATG14
- ULK1/ULK2 --- ATG101
- ATG13 -> ATG9A/ATG9B; ATG14; VMP1
- ATG13 --- RB1CC1; ATG101
- RB1CC1 -> ATG16L1/ATG16L2
- VMP1 -> BECN1 group
- BECN1 group -> NRBF2/101017200 [NRBF2]; PIK3C3
- NRBF2/101017200 [NRBF2] -> PIK3C3
- PIK3C3 -> 1-Phosphatidyl-D-myo-inositol (phosphorylation)
- ATG14 -> NRBF2/101017200 [NRBF2]
- ATG14 --- BECN1 group
- ATG2A/ATG2B --- WIPI2 group (WIPI2, WIPI1, WDR45, WDR45B, 101016439 [WIPI1_2])
- WIPI2 group -> ATG16L1/ATG16L2
- AMBRA1 -> BECN1 group (phosphorylation)
- AMBRA1 -> TRAF6
- TRAF6 -> ULK1/ULK2 (ubiquitination)
- HRAS group -> PDPK1 (indirect effect)
- HRAS group -> RAF1
- RAF1 -> MAP2K1/MAP2K2 (phosphorylation)
- MAP2K1/MAP2K2 -> MAPK3/MAPK1 (phosphorylation)
- MAPK3/MAPK1 -> the complex of TSC2 + TSC1 (phosphorylation)
- PTEN -| Phosphatidylinositol-3,4,5-trisphosphate (dephosphorylation)
- DEPTOR -| MTOR
- the complex of TBK1 + TANK -> SMCR8 (phosphorylation)
- the complex of C9orf72 + WDR41 + SMCR8 -> RAB8A/RAB39B
- RAB8A/RAB39B --- GDP
- RAB8A/RAB39B --- GTP
- RAB8A/RAB39B -> SQSTM1
- RAB1A -> C9orf72
- C9orf72 --- ULK1/ULK2; ATG13; RB1CC1
- HIF1A -> DDIT4; BNIP3/101019608 [BNIP3]/101023749 [BNIP3] (indirect effect)
- BNIP3/101019608 [BNIP3]/101023749 [BNIP3] -| RHEB; the complex of BCL2 + BCL2L1
- the complex of BCL2 + BCL2L1 -| BECN1 group
- DDIT4 -> the complex of TSC2 + TSC1
- PRKCD -> MAPK10/MAPK8/MAPK9
- MAPK10/MAPK8/MAPK9 -| the complex of BCL2 + BCL2L1 (phosphorylation)
- the complex of RRAGA/RRAGB + RRAGD/RRAGC -> the complex of RPTOR + DEPTOR + MTOR + AKT1S1 + MLST8
- MLST8 --- MTOR
- CAMKK2 -> PRKAA2/PRKAA1 (phosphorylation)
- PRKAA2/PRKAA1 -> the complex of TSC2 + TSC1 (phosphorylation)
- PRKAA2/PRKAA1 -| RPTOR (phosphorylation)
- RPTOR --- MTOR
- MAP3K7 -> PRKAA2/PRKAA1 (phosphorylation)
- PRKACA/PRKACB/PRKACG -| PRKAA2/PRKAA1; ULK1/ULK2; ATG13; GABARAPL1 group (GABARAPL1, GABARAPL2, GABARAP, MAP1LC3C, MAP1LC3B, MAP1LC3A, MAP1LC3B2, 108582275 [MAP1LC]) (phosphorylation)
- PRKACA/PRKACB/PRKACG -> AKT1S1 (phosphorylation)
- AKT1S1 -| MTOR; RPTOR
- ITPR1 -| BECN1 group
- TP53INP2 -> VMP1; GABARAPL1 group
- STX17 -> ATG14
- SUPT20H/101006644 [SUPT20H]/101006975 [SUPT20H] -> ATG9A/ATG9B
- SH3GLB1 -> UVRAG; ATG9A/ATG9B
- UVRAG -| ATG14 (indirect effect)
- UVRAG -> RUBCN; BECN1 group
- RUBCN -| PIK3C3 (indirect effect)
- ERN1 -> MAPK10/MAPK8/MAPK9 (indirect effect)
- EIF2AK3 phosphorylates EIF2S1
- EIF2AK4 phosphorylates EIF2S1
- DAPK3/DAPK1/DAPK2 -> BECN1 group (phosphorylation)
- BAD -| the complex of BCL2 + BCL2L1
- HMGB1 -> BECN1 group
- PIK3R4 -> PIK3C3
- MTMR3/MTMR4 -| 1-Phosphatidyl-1D-myo-inositol 3-phosphate (dephosphorylation)
- 1-Phosphatidyl-1D-myo-inositol 3-phosphate -> WIPI2 group; ZFYVE1
- MTMR14 -| 1-Phosphatidyl-1D-myo-inositol 3-phosphate (dephosphorylation)
- ATG7 -> ATG12; GABARAPL1 group
- ATG12 --- ATG5
- ATG10 -> ATG12
- ATG16L1/ATG16L2 --- the complex of ATG5 + ATG12
- RAB33B -> ATG16L1/ATG16L2
- the complex of ATG12 + ATG5 + ATG16L1/ATG16L2 -> ATG3/116273717 [ATG3]
- the complex of ATG12 + ATG5 + ATG16L1/ATG16L2 -> GABARAPL1 group (indirect effect)
- ATG3/116273717 [ATG3] -> GABARAPL1 group
- PRKCQ -> GABARAPL1 group (indirect effect)
- ATG4D group (ATG4D, ATG4C, ATG4B, ATG4A) -> GABARAPL1 group
- CFLAR -| ATG3/116273717 [ATG3]
- Phosphatidylethanolamine --- GABARAPL1 group
- GABARAPL1 group --- SQSTM1 group (SQSTM1, NBR1, OPTN, CALCOCO2, TAX1BP1, WDFY3)
- SQSTM1 group --- UBA52 group (UBA52, RPS27A, UBC, 101022082 [RP-L40e], 101021708 [RP-S27Ae])
- STX17 --- SNAP29
- SNAP29 --- VAMP8
- YKT6 --- SNAP29
- SNAP29 --- STX7
- GABARAPL1 group --- EPG5; PLEKHM1; VPS11 group (VPS11, VPS16, VPS18, VPS33A, VPS39, VPS41); BIRC6; GORASP1/GORASP2
- EPG5 --- RAB7A/RAB7B
- GORASP1/GORASP2 --- LAMP2/LAMP1
- VPS11 group --- RAB7A/RAB7B
- PLEKHM1 --- RAB7A/RAB7B

[Genes]
- PIK3C3 (101022653): phosphatidylinositol 3-kinase catalytic subunit type 3 isoform X1 [K00914; EC 2.7.1.137]
- PIK3CD (101002278): LOW QUALITY PROTEIN: phosphatidylinositol 4,5-bisphosphate 3-kinase catalytic subunit delta isoform [K00922; EC 2.7.1.153]
- PIK3CA (101004976): phosphatidylinositol 4,5-bisphosphate 3-kinase catalytic subunit alpha isoform isoform X1 [K00922; EC 2.7.1.153]
- PIK3CB (101008699): phosphatidylinositol 4,5-bisphosphate 3-kinase catalytic subunit beta isoform isoform X1 [K00922; EC 2.7.1.153]
- PTEN (101016586): phosphatidylinositol 3,4,5-trisphosphate 3-phosphatase and dual-specificity protein phosphatase PTEN isoform X1 [K01110; EC 3.1.3.16, 3.1.3.48, 3.1.3.67]
- CTSB (101007225): cathepsin B isoform X1 [K01363; EC 3.4.22.1]
- CTSL (101015663): cathepsin L1 [K01365; EC 3.4.22.15]
- 116269989: LOW QUALITY PROTEIN: putative inactive cathepsin L-like protein CTSL3P [K01365; EC 3.4.22.15]
- CTSD (100137367): cathepsin D precursor [K01379; EC 3.4.23.5]
- BAD (101012551): bcl2-associated agonist of cell death [K02158]
- BCL2 (101026183): apoptosis regulator Bcl-2 isoform X3 [K02161]
- PIK3R1 (100510873): phosphatidylinositol 3-kinase regulatory subunit alpha isoform X4 [K02649]
- PIK3R3 (101002971): phosphatidylinositol 3-kinase regulatory subunit gamma isoform X1 [K02649]
- PIK3R2 (101009981): phosphatidylinositol 3-kinase regulatory subunit beta [K02649]
- HRAS (101002992): GTPase HRas isoform X2 [K02833]
- UBA52 (101018915): ubiquitin-60S ribosomal protein L40 isoform X2 [K02927]
- 101022082: ubiquitin-like [K02927]
- RPS27A (101020976): ubiquitin-40S ribosomal protein S27a [K02977]
- 101021708: ubiquitin-like [K02977]
- TRAF6 (101002649): TNF receptor-associated factor 6 [K03175; EC 2.3.2.27]
- EIF2S1 (101025391): eukaryotic translation initiation factor 2 subunit 1 [K03237]
- PRKACA (101020553): cAMP-dependent protein kinase catalytic subunit alpha isoform X2 [K04345; EC 2.7.11.11]
- PRKACB (101026251): cAMP-dependent protein kinase catalytic subunit beta isoform X15 [K04345; EC 2.7.11.11]
- PRKACG (101026282): cAMP-dependent protein kinase catalytic subunit gamma [K04345; EC 2.7.11.11]
- RAF1 (101009029): RAF proto-oncogene serine/threonine-protein kinase isoform X1 [K04366; EC 2.7.11.1]
- MAP2K1 (101008394): dual specificity mitogen-activated protein kinase kinase 1 isoform X1 [K04368; EC 2.7.12.2]
- MAP2K2 (101004074): dual specificity mitogen-activated protein kinase kinase 2 isoform X1 [K04369; EC 2.7.12.2]
- MAPK3 (101006756): mitogen-activated protein kinase 3 isoform X1 [K04371; EC 2.7.11.24]
- MAPK1 (101012041): mitogen-activated protein kinase 1 [K04371; EC 2.7.11.24]
- PPP2CB (101011206): serine/threonine-protein phosphatase 2A catalytic subunit beta isoform [K04382; EC 3.1.3.16]
- PPP2CA (101021745): serine/threonine-protein phosphatase 2A catalytic subunit alpha isoform [K04382; EC 3.1.3.16]
- MAP3K7 (101013055): mitogen-activated protein kinase kinase kinase 7 isoform X1 [K04427; EC 2.7.11.25]
- MAPK10 (101005010): mitogen-activated protein kinase 10 isoform X3 [K04440; EC 2.7.11.24]
- MAPK8 (101019884): mitogen-activated protein kinase 8 isoform X1 [K04440; EC 2.7.11.24]
- MAPK9 (101022320): mitogen-activated protein kinase 9 isoform X1 [K04440; EC 2.7.11.24]
- AKT2 (100381179): RAC-beta serine/threonine-protein kinase [K04456; EC 2.7.11.1]
- AKT3 (100997634): RAC-gamma serine/threonine-protein kinase isoform X1 [K04456; EC 2.7.11.1]
- AKT1 (101000402): RAC-alpha serine/threonine-protein kinase isoform X1 [K04456; EC 2.7.11.1]
- INS (100997985): insulin isoform X2 [K04526]
- BCL2L1 (101019436): bcl-2-like protein 1 isoform X1 [K04570]
- RPS6KB2 (101012071): ribosomal protein S6 kinase beta-2 isoform X1 [K04688; EC 2.7.11.1]
- RPS6KB1 (101024761): ribosomal protein S6 kinase beta-1 isoform X1 [K04688; EC 2.7.11.1]
- CFLAR (101006231): CASP8 and FADD-like apoptosis regulator isoform X1 [K04724]
- ITPR1 (101017317): inositol 1,4,5-trisphosphate receptor type 1 isoform X1 [K04958]
- IGF1R (100126735): insulin-like growth factor 1 receptor isoform X1 [K05087; EC 2.7.10.1]
- TBK1 (100999858): serine/threonine-protein kinase TBK1 [K05410; EC 2.7.11.10]
- PRKCD (101003920): protein kinase C delta type isoform X1 [K06068; EC 2.7.11.13]
- PDPK1 (101006436): 3-phosphoinositide-dependent protein kinase 1 [K06276; EC 2.7.11.1]
- LAMP2 (101011307): lysosomal-associated membrane protein 1/2 [K06528]
- LAMP1 (101026176): lysosomal-associated membrane protein 1/2 [K06528]
- IRS2 (101011176): insulin receptor substrate 2 [K07187]
- PRKAA2 (101005652): 5'-AMP-activated protein kinase catalytic subunit alpha-2 [K07198; EC 2.7.11.31]
- PRKAA1 (101013448): 5'-AMP-activated protein kinase catalytic subunit alpha-1 isoform X1 [K07198; EC 2.7.11.31]
- MTOR (101015041): serine/threonine-protein kinase mTOR isoform X2 [K07203; EC 2.7.11.1]
- RPTOR (101022424): regulatory-associated protein of mTOR isoform X1 [K07204]
- TSC1 (101024169): hamartin isoform X4 [K07206]
- TSC2 (101025020): tuberin isoform X12 [K07207]
- RHEB (101004763): GTP-binding protein Rheb isoform X1 [K07208]
- CAMKK2 (101018841): calcium/calmodulin-dependent protein kinase kinase 2 isoform X1 [K07359; EC 2.7.11.17]
- KRAS (101017528): GTPase KRas isoform X2 [K07827]
- NRAS (101026253): GTPase NRas isoform X2 [K07828]
- RRAS (101012607): ras-related protein R-Ras [K07829]
- RRAS2 (101021694): ras-related protein R-Ras2 isoform X1 [K07830]
- MRAS (101009948): ras-related protein M-Ras isoform X1 [K07831]
- RAB1A (100999260): ras-related protein Rab-1A isoform X1 [K07874]
- RAB7A (101006348): ras-related protein Rab-7a [K07897; EC 3.6.5.2]
- RAB7B (101001016): Ras-related protein Rab-7B [K07898]
- RAB8A (101014385): ras-related protein Rab-8A [K07901]
- RAB33B (100998379): Ras-related protein Rab-33B [K07920]
- RAB39B (101007325): ras-related protein Rab-39B [K07925]
- MLST8 (100997560): target of rapamycin complex subunit LST8 isoform X2 [K08266]
- HIF1A (100999094): hypoxia-inducible factor 1-alpha isoform X2 [K08268]
- ULK2 (101005224): serine/threonine-protein kinase ULK2 isoform X1 [K08269; EC 2.7.11.1]
- DDIT4 (101005287): DNA damage-inducible transcript 4 protein [K08270]
- ATG13 (101005094): autophagy-related protein 13 isoform X8 [K08331]
- PIK3R4 (101011963): phosphoinositide 3-kinase regulatory subunit 4 [K08333; EC 2.7.11.1]
- 100999381: beclin-2 [K08334]
- BECN1 (101012227): beclin-1 isoform X5 [K08334]
- BECN2 (116273742): beclin-2 [K08334]
- 116273743: beclin-2 [K08334]
- ATG12 (100997562): LOW QUALITY PROTEIN: ubiquitin-like protein ATG12 [K08336]
- ATG7 (101018399): ubiquitin-like modifier-activating enzyme ATG7 isoform X1 [K08337]
- ATG5 (101010339): autophagy protein 5 isoform X1 [K08339]
- GABARAPL1 (101011002): gamma-aminobutyric acid receptor-associated protein-like 1 [K08341]
- GABARAPL2 (101020446): gamma-aminobutyric acid receptor-associated protein-like 2 isoform X4 [K08341]
- GABARAP (101025519): gamma-aminobutyric acid receptor-associated protein [K08341]
- ATG4D (100997332): cysteine protease ATG4D isoform X1 [K08342; EC 3.4.22.-]
- ATG4C (101021667): cysteine protease ATG4C isoform X3 [K08342; EC 3.4.22.-]
- ATG4B (101022021): cysteine protease ATG4B isoform X2 [K08342; EC 3.4.22.-]
- ATG4A (101025743): cysteine protease ATG4A isoform X1 [K08342; EC 3.4.22.-]
- ATG3 (100999883): ubiquitin-like-conjugating enzyme ATG3 [K08343]
- 116273717: ubiquitin-like-conjugating enzyme ATG3 [K08343]
- STX7 (100998600): syntaxin 7 [K08488]
- STX17 (101014489): syntaxin 17 [K08491]
- SNAP29 (101007832): synaptosomal-associated protein 29 [K08509]
- VAMP8 (101023919): vesicle-associated membrane protein 8 [K08512]
- YKT6 (101010191): synaptobrevin homolog YKT6 [K08516]
- UBC (101020037): LOW QUALITY PROTEIN: polyubiquitin-C [K08770]
- DAPK3 (101000600): LOW QUALITY PROTEIN: death-associated protein kinase 3 [K08803; EC 2.7.11.1]
- DAPK1 (101016019): death-associated protein kinase 1 isoform X1 [K08803; EC 2.7.11.1]
- DAPK2 (101021037): death-associated protein kinase 2 isoform X4 [K08803; EC 2.7.11.1]
- ERN1 (101001514): serine/threonine-protein kinase/endoribonuclease IRE1 isoform X1 [K08852; EC 2.7.11.1, 3.1.26.-]
- EIF2AK3 (101007255): eukaryotic translation initiation factor 2-alpha kinase 3 isoform X1 [K08860; EC 2.7.11.1]
- MAP1LC3C (100999024): microtubule-associated proteins 1A/1B light chain 3C [K10435]
- MAP1LC3B (100999213): microtubule-associated proteins 1A/1B light chain 3B isoform X1 [K10435]
- MAP1LC3A (101019892): microtubule-associated proteins 1A/1B light chain 3A isoform X2 [K10435]
- 108582275: microtubule-associated proteins 1A/1B light chain 3B-like [K10435]
- MAP1LC3B2 (110740813): LOW QUALITY PROTEIN: microtubule-associated proteins 1A/1B light chain 3 beta 2 [K10435]
- BIRC6 (100999515): baculoviral IAP repeat-containing protein 6 isoform X1 [K10586; EC 2.3.2.23]
- HMGB1 (100137373): high mobility group protein B1 [K10802]
- SH3GLB1 (101009352): endophilin-B1 isoform X3 [K11248]
- TANK (101020486): TRAF family member-associated NF-kappa-B activator isoform X1 [K12650]
- SQSTM1 (101018581): sequestosome-1 [K14381]
- BNIP3 (101011570): LOW QUALITY PROTEIN: BCL2/adenovirus E1B 19 kDa protein-interacting protein 3 [K15464]
- 101019608: BCL2/adenovirus E1B 19 kDa protein-interacting protein 3 [K15464]
- 101023749: BCL2/adenovirus E1B 19 kDa protein-interacting protein 3 [K15464]
- IRS1 (100999369): insulin receptor substrate 1 [K16172]
- AKT1S1 (101022446): proline-rich AKT1 substrate 1 isoform X1 [K16184]
- RRAGA (101002314): ras-related GTP-binding protein A [K16185]
- RRAGB (101025987): ras-related GTP-binding protein B isoform X1 [K16185]
- RRAGD (101004880): ras-related GTP-binding protein D isoform X2 [K16186]
- RRAGC (101024142): ras-related GTP-binding protein C isoform X1 [K16186]
- EIF2AK4 (101014886): eIF-2-alpha kinase GCN2 isoform X1 [K16196; EC 2.7.11.1]
- 101021880: insulin receptor substrate 3 [K17445]
- IRS4 (101027041): insulin receptor substrate 4 isoform X1 [K17446]
- RB1CC1 (101009883): RB1-inducible coiled-coil protein 1 isoform X1 [K17589]
- ZFYVE1 (100997356): zinc finger FYVE domain-containing protein 1 isoform X1 [K17603]
- IGBP1 (100999941): immunoglobulin-binding protein 1 [K17606]
- ATG10 (101006873): ubiquitin-like-conjugating enzyme ATG10 [K17888]
- ATG14 (101001656): beclin 1-associated autophagy-related key regulator [K17889]
- ATG16L1 (101005309): autophagy-related protein 16-1 isoform X2 [K17890]
- ATG2A (100137474): autophagy-related protein 2 homolog A [K17906]
- ATG2B (101015836): autophagy-related protein 2 homolog B isoform X1 [K17906]
- ATG9A (101004251): autophagy-related protein 9 [K17907]
- ATG9B (101025457): autophagy-related protein 9 [K17907]
- WIPI2 (101000917): WD repeat domain phosphoinositide-interacting protein 2 isoform X5 [K17908]
- 101016439: WD repeat domain phosphoinositide-interacting protein 2-like isoform X2 [K17908]
- WIPI1 (101024767): WD repeat domain phosphoinositide-interacting protein 1 isoform X1 [K17908]
- AMBRA1 (101004741): activating molecule in BECN1-regulated autophagy protein 1 isoform X2 [K17985]
- NBR1 (101021226): next to BRCA1 gene 1 protein [K17987]
- PRKCQ (101005868): protein kinase C theta type isoform X1 [K18052; EC 2.7.11.13]
- MTMR3 (101000183): myotubularin-related protein 3 isoform X7 [K18082; EC 3.1.3.48, 3.1.3.64, 3.1.3.95]
- MTMR4 (101015215): myotubularin-related protein 4 isoform X2 [K18082; EC 3.1.3.48, 3.1.3.64, 3.1.3.95]
- MTMR14 (101004740): myotubularin-related protein 14 isoform X3 [K18086; EC 3.1.3.64, 3.1.3.95]
- RUBCN (101025995): run domain Beclin-1 interacting and cysteine-rich containing protein [K19330]
- ATG101 (101022496): autophagy-related protein 101 [K19730]
- OPTN (101025763): optineurin [K19946]
- VPS11 (100999641): vacuolar protein sorting-associated protein 11 [K20179]
- VPS16 (101025060): vacuolar protein sorting-associated protein 16 [K20180]
- VPS18 (101020926): vacuolar protein sorting-associated protein 18 [K20181]
- VPS33A (100999504): vacuolar protein sorting-associated protein 33A [K20182]
- VPS39 (101003157): Vam6/Vps39-like protein vacuolar protein sorting-associated protein 39 [K20183]
- VPS41 (101002430): vacuolar protein sorting-associated protein 41 [K20184]
- DEPTOR (101005753): DEP domain-containing mTOR-interacting protein isoform X1 [K20402]
- ATG16L2 (101007264): autophagy-related protein 16-2 [K20868]
- SUPT20H (101005479): transcription factor SPT20 homolog isoform X12 [K21245]
- 101006644: putative transcription factor SPT20 homolog-like 2 [K21245]
- 101006975: LOW QUALITY PROTEIN: putative transcription factor SPT20 homolog-like 2 [K21245]
- 101017200: nuclear receptor-binding factor 2 isoform X1 [K21246]
- NRBF2 (101019324): nuclear receptor-binding factor 2 isoform X1 [K21246]
- TP53INP2 (101018611): tumor protein p53-inducible nuclear protein 2 [K21247]
- VMP1 (101024053): vacuole membrane protein 1 [K21248]
- UVRAG (101005452): UV radiation resistance-associated gene protein [K21249]
- TAX1BP1 (101021574): Tax1-binding protein 1 [K21347]
- CALCOCO2 (101017101): calcium-binding and coiled-coil domain-containing protein 2 isoform X2 [K21348]
- ULK1 (101010161): serine/threonine-protein kinase ULK1 isoform X1 [K21357; EC 2.7.11.1]
- WDFY3 (101004659): WD repeat and FYVE domain-containing protein 3 [K22262]
- WDR45 (101014290): WD repeat-containing protein 45 [K22991]
- WDR45B (101022192): WD repeat-containing protein 45 [K22991]
- PLEKHM1 (101000352): pleckstrin homology domain-containing family M member 1 isoform X1 [K23282]
- C9orf72 (101002313): guanine nucleotide exchange C9orf72 homolog isoform X1 [K23609]
- WDR41 (101016297): WD repeat-containing protein 41 isoform X4 [K23610]
- SMCR8 (101021465): guanine nucleotide exchange protein SMCR8 [K23611]
- EPG5 (100997203): ectopic P granules protein 5 [K23883]
- GORASP1 (101009149): Golgi reassembly-stacking protein [K26797]
- GORASP2 (101017770): Golgi reassembly-stacking protein [K26797]

Name of this pathway: Autophagy - animal - Papio anubis (olive baboon)
KEGG pathway panu04140
Class: Cellular Processes > Transport and catabolism
